Pathway: Monobactam biosynthesis - Pseudoxanthomonas daejeonensis
KEGG pathway pdd00261
Organism: Pseudoxanthomonas daejeonensis (Prokaryotes > Bacteria > other Gammaproteobacteria > Pseudoxanthomonas)
Derived from the reference map by orthology, which does not show that the pathway is active here.
Only part of this genome's gene assignments is listed here.
Class: Metabolism > Biosynthesis of other secondary metabolites

Reactions
* L-Aspartate => 4-Phospho-L-aspartate. ATP + L-Aspartate <=> ADP + 4-Phospho-L-aspartate (R00480, EC 2.7.2.4). Catalysed by bifunctional aspartokinase / homoserine dehydrogenase 1: thrA (MNQ95_00130); bifunctional diaminopimelate decarboxylase / aspartate kinase: MNQ95_10935.
* Sulfate => Adenylyl sulfate. ATP + Sulfate <=> Diphosphate + Adenylyl sulfate (R00529, EC 2.7.7.4). Catalysed by bifunctional enzyme CysN/CysC: cysN (MNQ95_03610); sulfate adenylyltransferase subunit 2: cysD (MNQ95_03615).
* Pyruvate + L-Aspartate 4-semialdehyde => (2S,4S)-4-Hydroxy-2,3,4,5-tetrahydrodipicolinate. L-Aspartate 4-semialdehyde + Pyruvate <=> (2S,4S)-4-Hydroxy-2,3,4,5-tetrahydrodipicolinate + H2O (R10147, EC 4.3.3.7). Catalysed by 4-hydroxy-tetrahydrodipicolinate synthase: dapA (MNQ95_01550), dapA (MNQ95_11885).
* (2S,4S)-4-Hydroxy-2,3,4,5-tetrahydrodipicolinate => 2,3,4,5-Tetrahydrodipicolinate. 2,3,4,5-Tetrahydrodipicolinate + NAD+ + H2O <=> (2S,4S)-4-Hydroxy-2,3,4,5-tetrahydrodipicolinate + NADH + H+ (R04198, EC 1.17.1.8). Catalysed by 4-hydroxy-tetrahydrodipicolinate reductase: MNQ95_13140.
* (2S,4S)-4-Hydroxy-2,3,4,5-tetrahydrodipicolinate => 2,3,4,5-Tetrahydrodipicolinate. 2,3,4,5-Tetrahydrodipicolinate + NADP+ + H2O <=> (2S,4S)-4-Hydroxy-2,3,4,5-tetrahydrodipicolinate + NADPH + H+ (R04199, EC 1.17.1.8). Catalysed by 4-hydroxy-tetrahydrodipicolinate reductase: MNQ95_13140.

Other genes on the map
* MNQ95_00685: aspartate-semialdehyde dehydrogenase [K00133; EC 1.2.1.11]
